Carbohydrate-active enzymes of one genome, by CAZy family (locus or protein name [GenBank protein]).
Glycoside Hydrolases (GH) in 40 proteins; GlycosylTransferases (GT) in 39 proteins; Polysaccharide Lyases (PL) in 4 proteins; Carbohydrate Esterases (CE) in 5 proteins; Auxiliary Activitys (AA) in 2 proteins; Carbohydrate-Binding Modules (CBM) in 16 proteins

GH1
  CSC28_2684 [AWE93303.1]
  CSC28_5804 (fragment) [AWE92178.1]
GH3
  CSC28_2178 [AWE92341.1]
  CSC28_3711 [AWE90999.1]
GH13
  CSC28_3127 [AWE94725.1]
  CSC28_3126 [AWE93606.1]
  CSC28_3178 (TreS) [AWE93008.1]
  CSC28_3179 [AWE92823.1]
  CSC28_3168 (TreY) [AWE92159.1]
GH18+CBM12
  CSC28_2990 (Chic1) [AWE95497.1]
GH19
  CSC28_0701 [AWE95394.1]
  CSC28_2718 (fragment) [AWE91624.1]
  CSC28_2008 [AWE92624.1]
GH23
  CSC28_6840 [AWE95764.1]
  CSC28_1277 [AWE93297.1]
  CSC28_2161 [AWE92795.1]
  CSC28_2323 [AWE90717.1]
GH23+CBM50+CBM50+CBM50
  CSC28_3520 (SafA) [AWE89978.1]
GH24
  CSC28_2719 [AWE94386.1]
  CSC28_3544 [AWE90747.1]
  CSC28_6065 (RrrD) (fragment) [AWE92681.1]
GH33
  CSC28_2469 [AWE90993.1]
GH37
  CSC28_2915 [AWE90506.1]
GH39
  CSC28_3060 [AWE89452.1]
GH73
  CSC28_4394 (FlgJ) [AWE91462.1]
GH77
  CSC28_3167 (MalQ) [AWE90964.1]
GH102
  CSC28_4263 [AWE95378.1]
GH103
  CSC28_5191 [AWE91435.1]
  CSC28_1021 [AWE91512.1]
  CSC28_1029 [AWE91325.1]
  CSC28_4306 [AWE91767.1]
GH166+CE21
  CSC28_2092 [AWE95479.1]
GH186
  CSC28_5951 [AWE91328.1]
GHnc
  CSC28_7208 [AWE89045.1]
  CSC28_3068 [AWE93133.1]
  CSC28_2225 [AWE93334.1]
  CSC28_1022 [AWE89152.1]
GT1
  CSC28_1588 [AWE95402.1]
GT2
  CSC28_5950 [AWE93420.1]
  CSC28_3064 [AWE94846.1]
  CSC28_5682 [AWE93625.1]
  CSC28_4962 [AWE92043.1]
  CSC28_1522 [AWE90116.1]
  CSC28_5871 [AWE90322.1]
GT2+GT2
  CSC28_4382 (fragment) [AWE90941.1]
GT4
  CSC28_3061 [AWE94064.1]
  CSC28_2098 (fragment) [AWE95163.1]
  CSC28_3058 [AWE94668.1]
  CSC28_6419 [AWE93623.1]
  CSC28_5040 [AWE91532.1]
  CSC28_5875 [AWE91713.1]
  CSC28_6420 [AWE89153.1]
  CSC28_6400 [AWE91345.1]
  CSC28_6402 [AWE90557.1]
  CSC28_3059 [AWE92371.1]
  CSC28_4700 [AWE89553.1]
  CSC28_5881 [AWE93167.1]
  CSC28_1936 (fragment) [AWE91206.1]
  CSC28_1854 [AWE92316.1]
  CSC28_6401 [AWE91202.1]
GT5
  CSC28_3165 (GlgA) [AWE95325.1]
GT9
  CSC28_0310 [AWE95229.1]
  CSC28_5883 (RfaF) (fragment) [AWE89227.1]
  CSC28_5882 (RfaC) [AWE91821.1]
GT19
  CSC28_1419 (LpxB) [AWE92920.1]
GT28
  CSC28_5157 (MurG) [AWE89088.1]
GT30
  CSC28_5859 [AWE92475.1]
GT35
  CSC28_3188 (GlgP) [AWE92934.1]
GT51
  CSC28_0436 (MtgA) [AWE95050.1]
  CSC28_5916 [AWE91289.1]
  CSC28_5559 (MrcB) [AWE91028.1]
GT104
  CSC28_2337 [AWE90286.1]
GT119
  CSC28_1020 (MrdB) [AWE92390.1]
  CSC28_5158 (FtsW) [AWE92899.1]
GT121
  CSC28_5870 [AWE94517.1]
GTnc
  CSC28_5293 [AWE89773.1]
PL5
  CSC28_1516 (AlgL) [AWE94985.1]
PL7
  CSC28_2512 [AWE94160.1]
  CSC28_3649 [AWE93880.1]
  CSC28_4310 [AWE91514.1]
CE4
  CSC28_3903 [AWE89215.1]
CE9
  CSC28_1284 (NagA) [AWE94467.1]
CE11
  CSC28_5151 (LpxC) [AWE91772.1]
CE21
  CSC28_2093 (fragment) [AWE94902.1]
AA10+CBM73
  CSC28_4690 [AWE93373.1]
  CSC28_1344 (GbpA) [AWE91716.1]
CBM32+CBM5+CBM5
  CSC28_4156 [AWE93978.1]
CBM48+GH13
  CSC28_3177 (GlgB) (fragment) [AWE93078.1]
  CSC28_3166 (TreZ) [AWE93036.1]
  CSC28_3170 (GlgX) [AWE91840.1]
CBM50
  CSC28_5824 [AWE94471.1]
  CSC28_0021 [AWE94295.1]
  CSC28_1439 [AWE91212.1]
  CSC28_5796 [AWE92668.1]
  CSC28_6099 [AWE93076.1]
CBMnc+CBM22
  CSC28_2500 [AWE93238.1]

Name of this entry: Pseudomonas aeruginosa AR441.